23S rRNA modification in Brevibacillus brevis NBRC 100599

Genome GCF_000010165.1 (Bacilli); 8 of 12 orthologous groups present.

- RlmH, 23S rRNA pseudoU1915 N3-methylase RlmH (COG1576; EC 2.1.1.177): BBR47_RS29455 (WP_015894066.1, 159 aa)
  pseudouridine(1915) in 23S rRNA + S-adenosyl-L-methionine = N(3)-methylpseudouridine(1915) in 23S rRNA + S-adenosyl-L-homocysteine + H(+)
- RlmK, 23S rRNA G2069 N7-methylase RlmK or C1962 C5-methylase RlmI (COG1092; EC 2.1.1.264): BBR47_RS10490 (WP_012685750.1, 431 aa)
  guanosine(2069) in 23S rRNA + S-adenosyl-L-methionine = N(2)-methylguanosine(2069) in 23S rRNA + S-adenosyl-L-homocysteine + H(+)
- RlmL, 23S rRNA G2445 N2-methylase RlmL (COG0116; EC 2.1.1.173): BBR47_RS27660 (WP_015893700.1, 385 aa)
  guanosine(2445) in 23S rRNA + S-adenosyl-L-methionine = N(2)-methylguanosine(2445) in 23S rRNA + S-adenosyl-L-homocysteine + H(+)
- RlmN, 23S rRNA A2503 and tRNA A37 adenine C2-methylase RlmN (COG0820; EC 2.1.1.192): BBR47_RS18685 (WP_015891992.1, 356 aa), BBR47_RS22570 (WP_015892743.1, 343 aa)
  (1) adenosine(2503) in 23S rRNA + 2 reduced [2Fe-2S]-[ferredoxin] + 2 S-adenosyl-L-methionine = 2-methyladenosine(2503) in 23S rRNA + 5'-deoxyadenosine + L-methionine + 2 oxidized [2Fe-2S]-[ferredoxin] + S-adenosyl-L-homocysteine. (2) adenosine(37) in tRNA + 2 reduced [2Fe-2S]-[ferredoxin] + 2 S-adenosyl-L-methionine = 2-methyladenosine(37) in tRNA + 5'-deoxyadenosine + L-methionine + 2 oxidized [2Fe-2S]-[ferredoxin] + S-adenosyl-L-homocysteine
- RlhA, 23S rRNA C2501 and tRNA U34 5'-hydroxylation protein RlhA/YrrN/YrrO (COG0826): BBR47_RS21950 (WP_015892615.1, 830 aa)
- RluA, 23S rRNA- or tRNA-specific pseudouridine synthase RluA (COG0564; EC 5.4.99.28;EC 5.4.99.29): BBR47_RS12960 (WP_012686220.1, 302 aa), BBR47_RS18940 (WP_015892041.1, 309 aa), BBR47_RS20450 (WP_015892338.1, 306 aa), BBR47_RS27635 (WP_015893695.1, 310 aa)
  uridine(32) in tRNA = pseudouridine(32) in tRNA; uridine(746) in 23S rRNA = pseudouridine(746) in 23S rRNA
- MrnC, 23S rRNA maturation mini-RNase III (COG1939; EC 3.1.26.-): BBR47_RS01235 (WP_007716204.1, 134 aa)
- YhaM, 23S rRNA maturation 3'-5' exoribonuclease YhaM (COG3481): BBR47_RS20365 (WP_015892321.1, 315 aa)
Not found in this genome: RlmE (COG0293), RlmF (COG3129), RlmJ (COG2961), RlmM (COG2933)
